Heme biosynthesis in Thiohalobacter thiocyanaticus FOKN1

Genome GCF_002356355.1 (Gammaproteobacteria); 12 of 14 orthologous groups present.

- GlnS, Glutamyl-tRNA synthetase (COG0008; EC 6.1.1.17): CFK21_RS07660 (WP_096367543.1, 491 aa), CFK21_RS08575 (WP_096366268.1, 302 aa), CFK21_RS11020 (WP_096366702.1, 470 aa)
- HemA, Glutamyl-tRNA reductase (COG0373; EC 1.2.1.70): CFK21_RS13865 (WP_096367205.1, 420 aa)
- HemL, Glutamate-1-semialdehyde aminotransferase (COG0001; EC 5.4.3.8): CFK21_RS03745 (WP_096364893.1, 426 aa)
- HemB, Delta-aminolevulinic acid dehydratase (porphobilinogen synthase) (COG0113; EC 4.2.1.24): CFK21_RS01305 (WP_096367435.1, 341 aa)
- HemC, Porphobilinogen deaminase (COG0181; EC 2.5.1.61): CFK21_RS01565 (WP_096364073.1, 311 aa)
- HemD, Uroporphyrinogen-III synthase (COG1587; EC 4.2.1.75): CFK21_RS01570 (WP_096364075.1, 263 aa)
- HemE, Uroporphyrinogen-III decarboxylase (COG0407; EC 4.1.1.37): CFK21_RS00390 (WP_096363637.1, 354 aa)
- HemF, Coproporphyrinogen III oxidase, oxygen-dependent (COG0408; EC 1.3.3.3): CFK21_RS01325 (WP_096363981.1, 304 aa)
- HemN, Coproporphyrinogen III oxidase, SAM-dependent (COG0635; EC 1.3.98.3): CFK21_RS00280 (WP_096363599.1, 388 aa), CFK21_RS07485 (WP_096366080.1, 462 aa)
- HemJ, Protoporphyrinogen oxidase HemJ (COG1981; EC 1.3.99.-): CFK21_RS13495 (WP_096367141.1, 142 aa)
- HemH, Protoheme ferro-lyase (ferrochelatase) (COG0276; EC 4.99.1.1): CFK21_RS12635 (WP_096366993.1, 370 aa)
- CysG2, Siroheme synthase (precorrin-2 oxidase/ferrochelatase domain) (COG1648; EC 1.3.1.76): CFK21_RS09570 (WP_096366447.1, 478 aa)
Not found in this genome: FldA (COG0716), HemY (COG1232)
